Organism: Noviherbaspirillum humi. Proteins placed by automatic annotation (unreviewed entries).

Other members. Genes: lspA (SAMN06265795_10570, A0A239GKI8)

Pathway: lipoprotein biosynthesis (signal peptide cleavage) (protein modification) in Noviherbaspirillum humi.
